Organism: Mycobacterium gordonae. Proteins placed by automatic annotation (unreviewed entries).

Sub-pathway: spermidine from putrescine
Step 1 of 1: spermidine synthase (EC 2.5.1.16). Genes: speE (AWC08_21330, A0A1X1WU06)
  S-adenosyl 3-(methylsulfanyl)propylamine + putrescine = S-methyl-5'-thioadenosine + spermidine + H(+) [RHEA:12721]

Pathway: spermidine biosynthesis (amine and polyamine biosynthesis) in Mycobacterium gordonae.
